Organism: Actinidia chinensis
Source: MapMan bin assignment (PLAZA 5.0)

Transcription factor (3):
Actinidia18311, Actinidia25529, Actinidia37726

Transcription factor (2):
Actinidia14518, Actinidia34076

MapMan bin: External stimuli response > temperature > cold response > ICE-CBF cold acclimation transcriptional cascade
Identifier: 26.4.3.4
Parent bin: External stimuli response > temperature > cold response
Child terms with annotated genes: External stimuli response > temperature > cold response > ICE-CBF cold acclimation transcriptional cascade > transcription factor (ICE1/2) (3); External stimuli response > temperature > cold response > ICE-CBF cold acclimation transcriptional cascade > transcription factor (CBF/DREB1) (2)
